Pathway: Peptidoglycan biosynthesis - Hydrogenophaga crassostreae
KEGG pathway hyl00550
Organism: Hydrogenophaga crassostreae (Prokaryotes > Bacteria > Betaproteobacteria > Hydrogenophaga)
The steps and any description are KEGG's general ones. This genome's genes are matched to them by orthology.
Only part of this genome's gene assignments is listed here.
Class: Metabolism > Glycan biosynthesis and metabolism

Peptidoglycan is a macromolecule made of long aminosugar strands cross-linked by short peptides. It forms the cell wall in bacteria surrounding the cytoplasmic membrane. The glycan strands are typically comprised of repeating N-acetylglucosamine (GlcNAc) and N-acetylmuramic acid (MurNAc) disaccharides. Each MurNAc is linked to a peptide of three to five amino acid residues. Disaccharide subunits are first assembled on the cytoplasmic side of the bacterial membrane on a polyisoprenoid anchor (lipid I and II). Polymerization of disaccharide subunits by transglycosylases and cross-linking of glycan strands by transpeptidases occur on the other side of the membrane. Bacterial cell wall biosynthesis inhibitors form a major class of antibiotics.

## Reactions
* UDP-N-acetyl-alpha-D-glucosamine => UDP-N-acetyl-3-(1-carboxyvinyl)-D-glucosamine. Phosphoenolpyruvate + UDP-N-acetyl-alpha-D-glucosamine <=> UDP-N-acetyl-3-(1-carboxyvinyl)-D-glucosamine + Orthophosphate (R00660, EC 2.5.1.7). Catalysed by UDP-N-acetylglucosamine 1-carboxyvinyltransferase: LPB072_04800.
* UDP-N-acetyl-3-(1-carboxyvinyl)-D-glucosamine => UDP-N-acetylmuramate. UDP-N-acetylmuramate + NAD+ <=> UDP-N-acetyl-3-(1-carboxyvinyl)-D-glucosamine + NADH + H+ (R03191, EC 1.3.1.98). Catalysed by UDP-N-acetylmuramate dehydrogenase: LPB072_05380.
* UDP-N-acetylmuramate => UDP-N-acetylmuramoyl-L-alanine. ATP + UDP-N-acetylmuramate + L-Alanine <=> ADP + Orthophosphate + UDP-N-acetylmuramoyl-L-alanine (R03193, EC 6.3.2.8). Catalysed by UDP-N-acetylmuramate--alanine ligase: LPB072_20905.
* UDP-N-acetylmuramoyl-L-alanine => UDP-N-acetylmuramoyl-L-alanyl-D-glutamate. ATP + UDP-N-acetylmuramoyl-L-alanine + D-Glutamate <=> ADP + Orthophosphate + UDP-N-acetylmuramoyl-L-alanyl-D-glutamate (R02783, EC 6.3.2.9). Catalysed by UDP-N-acetylmuramoylalanine--D-glutamate ligase: LPB072_20920.
* UDP-N-acetylmuramoyl-L-alanyl-gamma-D-glutamyl-L-lysine + D-Alanyl-D-alanine => UDPMurNAc(oyl-L-Ala-D-gamma-Glu-L-Lys-D-Ala-D-Ala). ATP + UDP-N-acetylmuramoyl-L-alanyl-gamma-D-glutamyl-L-lysine + D-Alanyl-D-alanine <=> ADP + Orthophosphate + UDPMurNAc(oyl-L-Ala-D-gamma-Glu-L-Lys-D-Ala-D-Ala) (R04573, EC 6.3.2.10). Catalysed by UDP-N-acetylmuramoyl-tripeptide--D-alanyl-D-alanine ligase: LPB072_20930.
* UDPMurNAc(oyl-L-Ala-D-gamma-Glu-L-Lys-D-Ala-D-Ala) + di-trans,poly-cis-Undecaprenyl phosphate => MurAc(oyl-L-Ala-D-gamma-Glu-L-Lys-D-Ala-D-Ala)-diphospho-undecaprenol. UDPMurNAc(oyl-L-Ala-D-gamma-Glu-L-Lys-D-Ala-D-Ala) + di-trans,poly-cis-Undecaprenyl phosphate <=> UMP + MurAc(oyl-L-Ala-D-gamma-Glu-L-Lys-D-Ala-D-Ala)-diphospho-undecaprenol (R05629, EC 2.7.8.13). Catalysed by phospho-N-acetylmuramoyl-pentapeptide-transferase: LPB072_20925.
* MurAc(oyl-L-Ala-D-gamma-Glu-L-Lys-D-Ala-D-Ala)-diphospho-undecaprenol => Undecaprenyl-diphospho-N-acetylmuramoyl-(N-acetylglucosamine)-L-alanyl-gamma-D-glutamyl-L-lysyl-D-alanyl-D-alanine. MurAc(oyl-L-Ala-D-gamma-Glu-L-Lys-D-Ala-D-Ala)-diphospho-undecaprenol + UDP-N-acetyl-alpha-D-glucosamine <=> Undecaprenyl-diphospho-N-acetylmuramoyl-(N-acetylglucosamine)-L-alanyl-gamma-D-glutamyl-L-lysyl-D-alanyl-D-alanine + UDP (R05662, EC 2.4.1.227). Catalysed by UDP-N-acetylglucosamine--N-acetylmuramyl-(pentapeptide) pyrophosphoryl-undecaprenol N-acetylglucosamine transferase: LPB072_20910.
* UDP-N-acetylmuramoyl-L-alanyl-D-glutamate => UDP-N-acetylmuramoyl-L-alanyl-gamma-D-glutamyl-meso-2,6-diaminopimelate. ATP + UDP-N-acetylmuramoyl-L-alanyl-D-glutamate + meso-2,6-Diaminoheptanedioate <=> ADP + Orthophosphate + UDP-N-acetylmuramoyl-L-alanyl-gamma-D-glutamyl-meso-2,6-diaminopimelate (R02788, EC 6.3.2.13). Catalysed by UDP-N-acetylmuramoyl-L-alanyl-D-glutamate--2,6-diaminopimelate ligase: LPB072_20935.
* UDP-N-acetylmuramoyl-L-alanyl-gamma-D-glutamyl-meso-2,6-diaminopimelate + D-Alanyl-D-alanine => UDP-N-acetylmuramoyl-L-alanyl-D-glutamyl-6-carboxy-L-lysyl-D-alanyl-D-alanine. ATP + UDP-N-acetylmuramoyl-L-alanyl-gamma-D-glutamyl-meso-2,6-diaminopimelate + D-Alanyl-D-alanine <=> ADP + Orthophosphate + UDP-N-acetylmuramoyl-L-alanyl-D-glutamyl-6-carboxy-L-lysyl-D-alanyl-D-alanine (R04617, EC 6.3.2.10). Catalysed by UDP-N-acetylmuramoyl-tripeptide--D-alanyl-D-alanine ligase: LPB072_20930.
* UDP-N-acetylmuramoyl-L-alanyl-D-glutamyl-6-carboxy-L-lysyl-D-alanyl-D-alanine + di-trans,poly-cis-Undecaprenyl phosphate => Undecaprenyl-diphospho-N-acetylmuramoyl-L-alanyl-D-glutamyl-meso-2,6-diaminopimeloyl-D-alanyl-D-alanine. UDP-N-acetylmuramoyl-L-alanyl-D-glutamyl-6-carboxy-L-lysyl-D-alanyl-D-alanine + di-trans,poly-cis-Undecaprenyl phosphate <=> UMP + Undecaprenyl-diphospho-N-acetylmuramoyl-L-alanyl-D-glutamyl-meso-2,6-diaminopimeloyl-D-alanyl-D-alanine (R05630, EC 2.7.8.13). Catalysed by phospho-N-acetylmuramoyl-pentapeptide-transferase: LPB072_20925.
* Undecaprenyl-diphospho-N-acetylmuramoyl-L-alanyl-D-glutamyl-meso-2,6-diaminopimeloyl-D-alanyl-D-alanine => Undecaprenyl-diphospho-N-acetylmuramoyl-(N-acetylglucosamine)-L-alanyl-D-glutamyl-meso-2,6-diaminopimeloyl-D-alanyl-D-alanine. Undecaprenyl-diphospho-N-acetylmuramoyl-L-alanyl-D-glutamyl-meso-2,6-diaminopimeloyl-D-alanyl-D-alanine + UDP-N-acetyl-alpha-D-glucosamine <=> Undecaprenyl-diphospho-N-acetylmuramoyl-(N-acetylglucosamine)-L-alanyl-D-glutamyl-meso-2,6-diaminopimeloyl-D-alanyl-D-alanine + UDP (R05032, EC 2.4.1.227). Catalysed by UDP-N-acetylglucosamine--N-acetylmuramyl-(pentapeptide) pyrophosphoryl-undecaprenol N-acetylglucosamine transferase: LPB072_20910.
* UDP-N-acetyl-3-(1-carboxyvinyl)-D-glucosamine => UDP-N-acetylmuramate. UDP-N-acetylmuramate + NADP+ <=> UDP-N-acetyl-3-(1-carboxyvinyl)-D-glucosamine + NADPH + H+ (R03192, EC 1.3.1.98). Catalysed by UDP-N-acetylmuramate dehydrogenase: LPB072_05380.
* D-Alanine <=> D-Alanyl-D-alanine. ATP + 2 D-Alanine <=> ADP + Orthophosphate + D-Alanyl-D-alanine (R01150, EC 6.3.2.4). Catalysed by D-alanine-D-alanine ligase: LPB072_20900.
* trans,trans-Farnesyl diphosphate => di-trans,poly-cis-Undecaprenyl diphosphate. trans,trans-Farnesyl diphosphate + 8 Isopentenyl diphosphate <=> di-trans,poly-cis-Undecaprenyl diphosphate + 8 Diphosphate (R06447, EC 2.5.1.31). Catalysed by undecaprenyl diphosphate synthase: LPB072_10510.
* di-trans,poly-cis-Undecaprenyl diphosphate => di-trans,poly-cis-Undecaprenyl phosphate. di-trans,poly-cis-Undecaprenyl diphosphate + H2O <=> di-trans,poly-cis-Undecaprenyl phosphate + Orthophosphate (R05627, EC 3.6.1.27). Catalysed by undecaprenyl-diphosphatase: LPB072_17415.

## Other genes on the map
* LPB072_20940: cell division protein [K03587; EC 3.4.16.4]
* LPB072_20915: cell division protein FtsW [K03588; EC 2.4.99.28]
* LPB072_20860: monofunctional biosynthetic peptidoglycan transglycosylase [K03814; EC 2.4.99.28]
* LPB072_03920: penicillin-binding protein [K05366; EC 2.4.99.28, 3.4.16.4]
* LPB072_06620: penicillin-binding protein [K05366; EC 2.4.99.28, 3.4.16.4]
* LPB072_01455: penicillin-binding protein 2 [K05515; EC 3.4.16.4]
* LPB072_20840: rod shape-determining protein RodA [K05837; EC 2.4.99.28]
* LPB072_01890: peptidase [K07258; EC 3.4.16.4]
* LPB072_02140: D-alanyl-D-alanine carboxypeptidase/D-alanyl-D-alanine-endopeptidase [K07259; EC 3.4.16.4, 3.4.21.-]
